Organism: Avicennia marina
Source: MapMan bin assignment (PLAZA 5.0)

Genes assigned to this bin (1):
- MSTRG.48

MapMan bin: Protein biosynthesis > organelle machinery > mitochondrial ribosome > large ribosomal subunit proteome > component mtRPL9
Identifier: 17.7.1.1.9
Parent bin: Protein biosynthesis > organelle machinery > mitochondrial ribosome > large ribosomal subunit proteome
